A KEGG organism pathway
Organism: Clostridium chauvoei (Prokaryotes > Bacteria > Clostridia > Clostridium)
Genes are placed on KEGG's reference pathway by orthology. The organism may not use every step.

Interactions and regulation (reference wiring, genes placed by orthology):
BTM20_04910 [cheA] activates BTM20_04920 [cheY] and BTM20_04900 [cheB] by phosphorylation.
BTM20_04900 [cheB] activates and inhibits BTM20_09790 [mcp] group (BTM20_09790 [mcp], BTM20_06165 [mcp], BTM20_10840 [mcp], BTM20_02410 [mcp], BTM20_07005 [mcp], BTM20_11565 [mcp], BTM20_08760 [mcp]) by demethylation.
BTM20_09790 [mcp] group activates the complex of BTM20_04890 [cheW]/BTM20_04925 [cheW] + BTM20_04910 [cheA].
BTM20_04920 [cheY] acts indirectly on the complex of BTM20_04935 [fliN] + BTM20_04930 [fliM] + BTM20_05040 [fliG].
BTM20_04920 [cheY] dissociates from BTM20_04915 [cheC].
BTM20_04915 [cheC] binds BTM20_04895 [cheD].
BTM20_04895 [cheD] activates BTM20_09790 [mcp] group.
The complex of BTM20_04935 [fliN] + BTM20_04930 [fliM] + BTM20_05040 [fliG] acts indirectly on the complex of BTM20_05085 [motA] + BTM20_05090 [motB].
BTM20_04905 [cheR] activates and inhibits BTM20_09790 [mcp] group by methylation.
BTM20_04935 [fliN] inhibits BTM20_04920 [cheY] by dephosphorylation.
D-Ribose activates BTM20_04225 [rbsB]/BTM20_07240 [rbsB].
D-Galactose activates BTM20_08340 [mglB]/BTM20_08370 [mglB].

Genes:
BTM20_09790: hypothetical protein [K03406]
BTM20_06165: hypothetical protein [K03406]
BTM20_10840: chemotaxis protein [K03406]
BTM20_02410: hypothetical protein [K03406]
BTM20_07005: hypothetical protein [K03406]
BTM20_11565: chemotaxis protein [K03406]
BTM20_08760: chemotaxis protein [K03406]
BTM20_04225: D-ribose ABC transporter substrate-binding protein RbsB [K10439]
BTM20_07240: hypothetical protein [K10439]
BTM20_08340: galactose ABC transporter substrate-binding protein [K10540]
BTM20_08370: galactose ABC transporter substrate-binding protein [K10540]
BTM20_04910: chemotaxis protein CheA [K03407; EC 2.7.13.3]
BTM20_04890: chemotaxis protein CheW [K03408]
BTM20_04925: chemotaxis protein CheW [K03408]
BTM20_04920: two-component system response regulator [K03413]
BTM20_04915: CheY-P-specific phosphatase CheC [K03410]
BTM20_04900: chemotaxis protein CheB [K03412; EC 3.1.1.61, 3.5.1.44]
BTM20_04895: chemotaxis protein CheD [K03411; EC 3.5.1.44]
BTM20_04905: chemotaxis protein CheR [K00575; EC 2.1.1.80]
BTM20_05040: flagellar motor switch protein FliG [K02410]
BTM20_04930: flagellar motor switch protein FliM [K02416]
BTM20_04935: flagellar motor switch phosphatase FliY [K02417]
BTM20_05085: motility protein A [K02556]
BTM20_05090: chemotaxis protein MotB [K02557]

This pathway is Bacterial chemotaxis - Clostridium chauvoei.
KEGG pathway cchv02030
Class: Cellular Processes > Cell motility
